Pathway: Pentose and glucuronate interconversions - Thioalkalivibrio nitratireducens
KEGG pathway tni00040
Organism: Thioalkalivibrio nitratireducens (Prokaryotes > Bacteria > other Gammaproteobacteria > Thioalkalivibrio)
Derived from the reference map by orthology, which does not show that the pathway is active here.
Class: Metabolism > Carbohydrate metabolism

[Reactions]
UDP-glucose <=> UDP-glucuronate. UDP-glucose + H2O + 2 NAD+ <=> UDP-glucuronate + 2 NADH + 2 H+ (R00286, EC 1.1.1.22). Catalysed by UDPglucose 6-dehydrogenase: udg_[H] (TVNIR_0060).
D-Glucose 1-phosphate => UDP-glucose. UTP + D-Glucose 1-phosphate <=> Diphosphate + UDP-glucose (R00289, EC 2.7.7.9). Catalysed by UTP--glucose-1-phosphate uridylyltransferase: gtaB_[H] (TVNIR_1801).
D-Ribulose 5-phosphate <=> D-Xylulose 5-phosphate (R01529, EC 5.1.3.1). Catalysed by ribulose-phosphate 3-epimerase: rpe_[H] (TVNIR_0352).
D-Ribulose <=> D-Ribulose 5-phosphate. ATP + D-Ribulose <=> ADP + D-Ribulose 5-phosphate (R01526, EC 2.7.1.47). Catalysed by D-ribulokinase: xylB_[H] (TVNIR_1417).
D-Ribulose 1-phosphate <=> Glycerone phosphate + Glycolaldehyde (R12696, EC 4.1.2.17). Catalysed by L-fuculose-phosphate aldolase: fucA_[H] (TVNIR_3575).
